Organism: Dyella monticola. Proteins placed by automatic annotation (unreviewed entries).

Other members. Genes: DWU98_00795 (A0A370X8J2)

Pathway: nitrate reduction (assimilation) (nitrogen metabolism) in Dyella monticola.
